Ascorbate and aldarate metabolism - Enterococcus hirae
KEGG pathway ehr00053
Organism: Enterococcus hirae (Prokaryotes > Bacteria > Bacilli > Enterococcus)
Derived from the reference map by orthology, which does not show that the pathway is active here.
Class: Metabolism > Carbohydrate metabolism

Ascorbate degradation, ascorbate => D-xylulose-5P (module M00550, complete in this genome)
1) Ascorbate => L-Ascorbate 6-phosphate. Protein N(pi)-phospho-L-histidine + Ascorbate <=> Protein histidine + L-Ascorbate 6-phosphate (R07671, EC 2.7.1.194). Catalysed by ascorbate PTS system EIIA or EIIAB component: EHR_13100; ascorbate PTS system EIIB component: EHR_13090; ascorbate PTS system EIIC component: ulaA (EHR_13095).
2) L-Ascorbate 6-phosphate => 3-Dehydro-L-gulonate 6-phosphate. L-Ascorbate 6-phosphate + H2O <=> 3-Dehydro-L-gulonate 6-phosphate (R07677, EC 3.1.1.-). Catalysed by L-ascorbate 6-phosphate lactonase: EHR_13105.
3) 3-Dehydro-L-gulonate 6-phosphate => L-Xylulose 5-phosphate. 3-Dehydro-L-gulonate 6-phosphate + H+ <=> L-Xylulose 5-phosphate + CO2 (R07125, EC 4.1.1.85). Catalysed by 3-dehydro-L-gulonate-6-phosphate decarboxylase: ulaD (EHR_13085).
4) L-Xylulose 5-phosphate => L-Ribulose 5-phosphate. L-Ribulose 5-phosphate <=> L-Xylulose 5-phosphate (R03244, EC 5.1.3.22). Catalysed by L-ribulose-5-phosphate 3-epimerase: EHR_13075, EHR_13080.
5) L-Ribulose 5-phosphate <=> D-Xylulose 5-phosphate (R05850, EC 5.1.3.4). Catalysed by L-ribulose-5-phosphate 4-epimerase: EHR_13070.

Further reactions
UDP-glucose => UDP-glucuronate. UDP-glucose + H2O + 2 NAD+ <=> UDP-glucuronate + 2 NADH + 2 H+ (R00286, EC 1.1.1.22). Catalysed by UDPglucose 6-dehydrogenase: EHR_03730, EHR_08935.

Modules complete in this genome
Ascorbate degradation, ascorbate => D-xylulose-5P (M00550)
